D-Amino acid metabolism - Pluralibacter gergoviae
KEGG pathway pge00470
Organism: Pluralibacter gergoviae (Prokaryotes > Bacteria > Enterobacteria > Pluralibacter)
The steps and any description are KEGG's general ones. This genome's genes are matched to them by orthology.
Class: Metabolism > Metabolism of other amino acids

Hydroxyproline degradation, trans-4-hydroxy-L-proline => 2-oxoglutarate (module M00948, complete in this genome)
1) Hydroxyproline <=> cis-4-Hydroxy-D-proline (R03296, EC 5.1.1.8). Catalysed by 4-hydroxyproline epimerase: LG71_25430.
2) cis-4-Hydroxy-D-proline => 1-Pyrroline-4-hydroxy-2-carboxylate. cis-4-Hydroxy-D-proline + Acceptor <=> 1-Pyrroline-4-hydroxy-2-carboxylate + Reduced acceptor (R11428, EC 1.5.99.-). Catalysed by D-hydroxyproline dehydrogenase subunit beta: LG71_25435; D-hydroxyproline dehydrogenase subunit alpha: LG71_25445; D-hydroxyproline dehydrogenase subunit gamma: LG71_25440.
3) 1-Pyrroline-4-hydroxy-2-carboxylate => 2,5-Dioxopentanoate. 1-Pyrroline-4-hydroxy-2-carboxylate + H2O <=> 2,5-Dioxopentanoate + Ammonia (R02280, EC 3.5.4.22). Catalysed by 1-pyrroline-4-hydroxy-2-carboxylate deaminase: LG71_25420.
4) 2,5-Dioxopentanoate => 2-Oxoglutarate. 2,5-Dioxopentanoate + NADP+ + H2O <=> 2-Oxoglutarate + NADPH + H+ (R00264, EC 1.2.1.26). Catalysed by 2,5-dioxopentanoate dehydrogenase: LG71_25415.

Further reactions
L-Arginine <=> D-Arginine (R00567, EC 5.1.1.10). Catalysed by amino-acid racemase: LG71_09075.
L-Alanine <=> D-Alanine (R00401, EC 5.1.1.1). Catalysed by alanine racemase: alr (LG71_05570), LG71_18670.
D-Alanine => D-Alanyl-D-alanine. ATP + 2 D-Alanine <=> ADP + Orthophosphate + D-Alanyl-D-alanine (R01150, EC 6.3.2.4). Catalysed by D-alanine-D-alanine ligase: LG71_23500, ddl (LG71_24625).
L-Glutamine <=> D-Glutamine (R00579, EC 5.1.1.10). Catalysed by amino-acid racemase: LG71_09075.
D-Glutamine => D-Glutamate. D-Glutamine + H2O <=> D-Glutamate + Ammonia (R01579, EC 3.5.1.2). Catalysed by glutaminase: LG71_16780.
D-Glutamate => UDP-N-acetylmuramoyl-L-alanyl-D-glutamate. ATP + UDP-N-acetylmuramoyl-L-alanine + D-Glutamate <=> ADP + Orthophosphate + UDP-N-acetylmuramoyl-L-alanyl-D-glutamate (R02783, EC 6.3.2.9). Catalysed by UDP-N-acetylmuramoylalanine--D-glutamate ligase: murD (LG71_24645).
N-Acetyl-D-glutamate <=> N-Acetyl-L-glutamate (R13097, EC 5.1.1.25). Catalysed by L-Ala-D/L-Glu epimerase / N-acetyl-D-glutamate racemase: LG71_18050.
L-Glutamate <=> D-Glutamate (R00260, EC 5.1.1.3). Catalysed by glutamate racemase: LG71_04780.
L-Serine <=> D-Serine (R00589, EC 5.1.1.10). Catalysed by amino-acid racemase: LG71_09075.
D-Serine <=> Pyruvate. D-Serine <=> Pyruvate + Ammonia (R00221, EC 4.3.1.18). Catalysed by D-serine dehydratase: LG71_25270.
L-Ornithine <=> D-Ornithine (R00672, EC 5.1.1.10). Catalysed by amino-acid racemase: LG71_09075.
D-Phenylalanine => Phenylpyruvate. D-Phenylalanine + H2O + Quinone <=> Phenylpyruvate + Ammonia + Hydroquinone (R01374, EC 1.4.5.1). Catalysed by D-amino-acid dehydrogenase: LG71_15265, LG71_18675.
L-Cysteine <=> D-Cysteine (R00903, EC 5.1.1.10). Catalysed by amino-acid racemase: LG71_09075.
D-Cysteine => Pyruvate. D-Cysteine + H2O <=> Hydrogen sulfide + Ammonia + Pyruvate (R01874, EC 4.4.1.15). Catalysed by D-cysteine desulfhydrase: LG71_14120.
LL-2,6-Diaminoheptanedioate <=> meso-2,6-Diaminoheptanedioate (R02735, EC 5.1.1.7). Catalysed by diaminopimelate epimerase: dapF (LG71_05025).
meso-2,6-Diaminoheptanedioate => L-Lysine. meso-2,6-Diaminoheptanedioate <=> L-Lysine + CO2 (R00451, EC 4.1.1.20). Catalysed by diaminopimelate decarboxylase: LG71_09085.
L-Lysine <=> D-Lysine (R00460, EC 5.1.1.10). Catalysed by amino-acid racemase: LG71_09075.

Modules complete in this genome
Hydroxyproline degradation, trans-4-hydroxy-L-proline => 2-oxoglutarate (M00948)
